Glycerophospholipid metabolism in Halothiobacillus neapolitanus c2

Class: Membrane lipid metabolism. Proteins placed by automatic annotation (unreviewed entries).

Member: glycerol-3-phosphate dehydrogenase [NAD(P)(+)] (EC 1.1.1.94); glycerol-3-phosphate dehydrogenase (NAD(+)) (EC 1.1.1.8). Genes: gpsA (Hneap_2345, D0KX35)
  sn-glycerol 3-phosphate + NAD(+) = dihydroxyacetone phosphate + NADH + H(+) [RHEA:11092]
  sn-glycerol 3-phosphate + NADP(+) = dihydroxyacetone phosphate + NADPH + H(+) [RHEA:11096]
